# Delta(14)-sterol reductase (TM7SF2, UniProt Q8WMV1)

Organism: Bos taurus
EC: 1.3.1.70

## Function
Involved in the conversion of lanosterol to cholesterol.

## Reactions catalysed
4,4-Dimethylcholesta-8,14,24-trienol + NADPH => 4,4-Dimethyl-5a-cholesta-8,24-dien-3-b-ol + NADP